Pathway: Selenocompound metabolism - Microvirga ossetica
KEGG pathway moc00450
Organism: Microvirga ossetica (Prokaryotes > Bacteria > Alphaproteobacteria > Microvirga)
Genes are placed on KEGG's reference pathway by orthology. The organism may not use every step.
Class: Metabolism > Metabolism of other amino acids

Reactions:
L-Selenocysteine => L-Alanine + Hydrogen selenide. L-Selenocysteine + Reduced acceptor <=> Hydrogen selenide + L-Alanine + Acceptor (R03599, EC 4.4.1.16). Catalysed by cysteine desulfurase / selenocysteine lyase: BB934_01580.
Se-Methyl-L-selenocysteine => Methaneselenol. Se-Methyl-L-selenocysteine + H2O <=> Pyruvate + Ammonia + Methaneselenol (R09366, EC 4.4.1.1). Catalysed by cystathionine gamma-lyase: BB934_02755.
L-Selenocysteine => L-Selenocystathionine. O-Phosphorylhomoserine + L-Selenocysteine <=> L-Selenocystathionine + Orthophosphate (R04944, EC 2.5.1.48). Catalysed by cystathionine gamma-synthase: BB934_14570.
L-Selenocystathionine => Selenohomocysteine. L-Selenocystathionine + H2O <=> Selenohomocysteine + Ammonia + Pyruvate (R04941, EC 4.4.1.13). Catalysed by cysteine-S-conjugate beta-lyase: BB934_25435.
Selenohomocysteine => L-Selenomethionine. Selenohomocysteine + 5-Methyltetrahydropteroyltri-L-glutamate <=> L-Selenomethionine + Tetrahydropteroyltri-L-glutamate (R09365, EC 2.1.1.13). Catalysed by 5-methyltetrahydrofolate--homocysteine methyltransferase: BB934_18980.
L-Selenomethionine => Methaneselenol. L-Selenomethionine + H2O <=> Methaneselenol + Ammonia + 2-Oxobutanoate (R04770, EC 4.4.1.1, 4.4.1.11). Catalysed by cystathionine gamma-lyase: BB934_02755; methionine-gamma-lyase: BB934_20285.
L-Selenomethionine => Selenomethionyl-tRNA(Met). ATP + L-Selenomethionine + tRNA(Met) <=> AMP + Diphosphate + Selenomethionyl-tRNA(Met) (R04773, EC 6.1.1.10). Catalysed by methionyl-tRNA synthetase: BB934_00060.
L-Selenocysteine => L-Selenocystathionine. O-Succinyl-L-homoserine + L-Selenocysteine <=> L-Selenocystathionine + Succinate (R04946, EC 2.5.1.48). Catalysed by cystathionine gamma-synthase: BB934_14570.
Selenite => Hydrogen selenide. Hydrogen selenide + 3 NADP+ + 3 H2O <=> Selenite + 3 NADPH + 5 H+ (R03596, EC 1.8.1.9). Catalysed by thioredoxin reductase (NADPH): BB934_21815, BB934_10615, BB934_18540, BB934_29775, BB934_05100.
Methylselenic acid => Methaneselenol. 2 NADPH + 2 H+ + Methylselenic acid <=> 2 NADP+ + 2 H2O + Methaneselenol (R09372, EC 1.8.1.9). Catalysed by thioredoxin reductase (NADPH): BB934_21815, BB934_10615, BB934_18540, BB934_29775, BB934_05100.
